Gut microbiome atlas model msp_1472c: One carbon pool by folate
Organism: unclassified Paraeggerthella (metagenomic species pangenome msp_1472c)
7 reactions.
The model file names no subsystems; reactions are grouped by the subsystem or pathway that their identifiers have in BiGG, VMH, KEGG or MetaCyc, so a group may be only a fragment of its pathway.

reaction | equation | compartment | EC | gene rule | PMID
5,10-methylenetetrahydrofolate:NADP+ oxidoreductase | NADP + 5-10-Methylenetetrahydrofolate <-> NADPH + 5-10-Methenyltetrahydrofolate | cytosol | 1.5.1.5 | - | -
5,10-Methenyltetrahydrofolate 5-hydrolase(decyclizing) | H2O + 5-10-Methenyltetrahydrofolate <-> H+ + 10-Formyltetrahydrofolate | cytosol | 3.5.4.9, 6.3.4.3 | - | -
rxn03005 | H2O + 5-10-Methenyltetrahydrofolate + GAR -> 2 H+ + Tetrahydrofolate + N-Formyl-GAR | cytosol | 2.1.2.2 | - | -
Formate:tetrahydrofolate ligase (ADP-forming) | ATP + Formate + Tetrahydrofolate -> ADP + Phosphate + 10-Formyltetrahydrofolate | cytosol | 3.5.4.9, 6.3.4.3 | - | -
5,6,7,8-Tetrahydrofolate:NAD+ oxidoreductase | 2 NAD + Tetrahydrofolate <-> 2 NADH + 2 H+ + Folate | cytosol | 1.5.1.3 | - | -
5-Formyltetrahydrofolate cyclo-ligase (ADP-forming) | ATP + 5-Formyltetrahydrofolate -> ADP + Phosphate + 5-10-Methenyltetrahydrofolate | cytosol | 6.3.3.2 | - | -
5-methyltetrahydrofolate:ferredoxin oxidoreductase | 2 H+ + 5-10-Methylenetetrahydrofolate + 2 Reducedferredoxin -> 5-Methyltetrahydrofolate + 2 Oxidizedferredoxin | cytosol | 1.5.7.1 | - | -